MapMan bin: Cellular respiration > oxidative phosphorylation > NADH dehydrogenase complex > non-core modules > alpha subcomplex
Species: Olea europaea
Database: MapMan bin assignment (PLAZA 5.0)
Identifier: 2.4.1.4.1
Parent bin: Cellular respiration > oxidative phosphorylation > NADH dehydrogenase complex > non-core modules
Child terms with annotated genes: Cellular respiration > oxidative phosphorylation > NADH dehydrogenase complex > non-core modules > alpha subcomplex > component NDUFA1 (4); Cellular respiration > oxidative phosphorylation > NADH dehydrogenase complex > non-core modules > alpha subcomplex > component NDUFA13 (2); Cellular respiration > oxidative phosphorylation > NADH dehydrogenase complex > non-core modules > alpha subcomplex > component NDUFA2 (1); Cellular respiration > oxidative phosphorylation > NADH dehydrogenase complex > non-core modules > alpha subcomplex > component NDUFA3 (2); Cellular respiration > oxidative phosphorylation > NADH dehydrogenase complex > non-core modules > alpha subcomplex > component NDUFA5 (2); Cellular respiration > oxidative phosphorylation > NADH dehydrogenase complex > non-core modules > alpha subcomplex > component NDUFA6 (1); Cellular respiration > oxidative phosphorylation > NADH dehydrogenase complex > non-core modules > alpha subcomplex > component NDUFA7 (1); Cellular respiration > oxidative phosphorylation > NADH dehydrogenase complex > non-core modules > alpha subcomplex > component NDUFA8 (2); Cellular respiration > oxidative phosphorylation > NADH dehydrogenase complex > non-core modules > alpha subcomplex > component NDUFA9 (2)

Cellular respiration > oxidative phosphorylation > NADH dehydrogenase complex > non-core modules > alpha subcomplex > component NDUFA1 (4):
- Oeu035181.1
- Oeu028466.1
- Oeu026929.1
- Oeu007820.2

Cellular respiration > oxidative phosphorylation > NADH dehydrogenase complex > non-core modules > alpha subcomplex > component NDUFA13 (2):
Oeu008823.1 Oeu008826.1

Cellular respiration > oxidative phosphorylation > NADH dehydrogenase complex > non-core modules > alpha subcomplex > component NDUFA2 (1):
- Oeu003268.1

Cellular respiration > oxidative phosphorylation > NADH dehydrogenase complex > non-core modules > alpha subcomplex > component NDUFA3 (2):
Oeu007878.1, Oeu008708.1

Cellular respiration > oxidative phosphorylation > NADH dehydrogenase complex > non-core modules > alpha subcomplex > component NDUFA5 (2):
- Oeu061668.1
- Oeu003331.1

Cellular respiration > oxidative phosphorylation > NADH dehydrogenase complex > non-core modules > alpha subcomplex > component NDUFA6 (1):
- Oeu064133.1

Cellular respiration > oxidative phosphorylation > NADH dehydrogenase complex > non-core modules > alpha subcomplex > component NDUFA7 (1):
Oeu062167.1

Cellular respiration > oxidative phosphorylation > NADH dehydrogenase complex > non-core modules > alpha subcomplex > component NDUFA8 (2):
- Oeu007709.1
- Oeu055049.1

Cellular respiration > oxidative phosphorylation > NADH dehydrogenase complex > non-core modules > alpha subcomplex > component NDUFA9 (2):
Oeu052085.1, Oeu015439.4
